Path2Models BMID000000141152: Fatty acid degradation
Organism: Shewanella sp. (strain ANA-3)
34 reactions and 23 genes.
The model assigns no subsystems; reactions are grouped by the KEGG pathway of their KEGG reaction, so a group may be only a fragment of its pathway. Arrows are two-way because the pipeline did not curate directions.

1. Palmitoyl-CoA:oxygen 2-oxidoreductase (MNXR54966_i), EC 1.3.3.6, 1.3.8.7, 1.3.8.8, 1.3.8.9, 1.3.99.-, 1.3.99.13, 1.3.99.3
   H(+) + palmitoyl-CoA + FAD <-> H(+) + FADH2 + (E)-hexadec-2-enoyl-CoA  (intracellular)
   Genes: Shewana3_2323

2. (S)-3-Hydroxyhexadecanoyl-CoA hydro-lyase (MNXR1871_i), EC 4.2.1.17, 4.2.1.74
   H2O + (E)-hexadec-2-enoyl-CoA <-> (S)-3-hydroxypalmitoyl-CoA  (intracellular)
   Genes: Shewana3_0024 or Shewana3_1461

3. (S)-3-Hydroxyhexadecanoyl-CoA:NAD+ oxidoreductase (MNXR2906_i), EC 1.1.1.211, 1.1.1.35
   H(+) + NADH(2-) + 3-oxopalmitoyl-CoA(4-) <-> NAD(+) + (S)-3-hydroxypalmitoyl-CoA  (intracellular)
   Genes: Shewana3_0024 or Shewana3_1461

4. (S)-3-Hydroxybutanoyl-CoA:NAD+ oxidoreductase (MNXR2899_i), EC 1.1.1.157, 1.1.1.211, 1.1.1.35
   H(+) + NADH(2-) + acetoacetyl-CoA(4-) <-> (S)-3-hydroxybutanoyl-CoA(4-) + NAD(+)  (intracellular)
   Genes: Shewana3_0024 or Shewana3_1461

5. (S)-3-Hydroxybutanoyl-CoA hydro-lyase (MNXR1863_i), EC 4.2.1.-, 4.2.1.116, 4.2.1.17, 4.2.1.55
   H2O + crotonoyl-CoA(4-) <-> (S)-3-hydroxybutanoyl-CoA(4-)  (intracellular)
   Genes: Shewana3_0024 or Shewana3_1461 or MetaCyc_GJ9K_2872_MONOMER

6. (S)-3-Hydroxybutanoyl-CoA 3-epimerase (MNXR6494_i), EC 5.1.2.3
   (R)-3-hydroxybutanoyl-CoA(4-) <-> (S)-3-hydroxybutanoyl-CoA(4-)  (intracellular)
   Genes: Shewana3_0024 or Shewana3_1461

7. (S)-hydroxyhexanoyl-CoA:NAD+ oxidoreductase (MNXR2901_i), EC 1.1.1.211, 1.1.1.35
   H(+) + NADH(2-) + 3-oxohexanoyl-CoA <-> (S)-3-hydroxyhexanoyl-CoA + NAD(+)  (intracellular)
   Genes: Shewana3_0024 or Shewana3_1461

8. (S)-Hydroxyhexanoyl-CoA hydro-lyase (MNXR1866_i), EC 4.2.1.-, 4.2.1.17, 4.2.1.74
   H2O + trans-hex-2-enoyl-CoA <-> (S)-3-hydroxyhexanoyl-CoA  (intracellular)
   Genes: Shewana3_0024 or Shewana3_1461

9. (S)-hydroxyoctanoyl-CoA:NAD+ oxidoreductase (MNXR2902_i), EC 1.1.1.211, 1.1.1.35
   H(+) + NADH(2-) + 3-oxooctanoyl-CoA <-> (S)-3-hydroxyoctanoyl-CoA + NAD(+)  (intracellular)
   Genes: Shewana3_0024 or Shewana3_1461

10. (S)-Hydroxyoctanoyl-CoA hydro-lyase (MNXR1867_i), EC 4.2.1.17, 4.2.1.74
   H2O + trans-oct-2-enoyl-CoA <-> (S)-3-hydroxyoctanoyl-CoA  (intracellular)
   Genes: Shewana3_0024 or Shewana3_1461

11. (S)-hydroxydecanoyl-CoA:NAD+ oxidoreductase (MNXR2903_i), EC 1.1.1.211, 1.1.1.35
   H(+) + NADH(2-) + 3-oxodecanoyl-CoA <-> (S)-3-hydroxydecanoyl-CoA + NAD(+)  (intracellular)
   Genes: Shewana3_0024 or Shewana3_1461

12. (S)-Hydroxydecanoyl-CoA hydro-lyase (MNXR1868_i), EC 4.2.1.17, 4.2.1.74
   H2O + trans-dec-2-enoyl-CoA <-> (S)-3-hydroxydecanoyl-CoA  (intracellular)
   Genes: Shewana3_0024 or Shewana3_1461 or MetaCyc_GJ9K_2872_MONOMER

13. (S)-3-hydroxydodecanoyl-CoA:NAD+ oxidoreductase (MNXR2904_i), EC 1.1.1.211, 1.1.1.35
   H(+) + NADH(2-) + 3-oxolauroyl-CoA <-> (S)-3-hydroxylauroyl-CoA + NAD(+)  (intracellular)
   Genes: Shewana3_0024 or Shewana3_1461

14. (S)-3-Hydroxydodecanoyl-CoA hydro-lyase (MNXR1869_i), EC 4.2.1.17, 4.2.1.74
   H2O + trans-dodec-2-enoyl-CoA(4-) <-> (S)-3-hydroxylauroyl-CoA  (intracellular)
   Genes: Shewana3_0024 or Shewana3_1461

15. primary_alcohol:NAD+ oxidoreductase (MNXR5765_i), EC 1.1.1.1, 1.1.1.71
   H(+) + NADH(2-) + aldehyde <-> NAD(+) + a primary alcohol  (intracellular)
   Genes: Shewana3_1788 or Shewana3_1837 or Shewana3_2938 or MetaCyc_GJ9K_322_MONOMER or MetaCyc_GJ9K_427_MONOMER or MetaCyc_GJ9K_1643_MONOMER or MetaCyc_GJ9K_1772_MONOMER or MetaCyc_GJ9K_1866_MONOMER or MetaCyc_GJ9K_1916_MONOMER

16. (S)-3-Hydroxytetradecanoyl-CoA:NAD+ oxidoreductase (MNXR2905_i), EC 1.1.1.211, 1.1.1.35
   H(+) + NADH(2-) + 3-oxotetradecanoyl-CoA <-> (S)-3-hydroxytetradecanoyl-CoA + NAD(+)  (intracellular)
   Genes: Shewana3_0024 or Shewana3_1461

17. (S)-3-Hydroxytetradecanoyl-CoA hydro-lyase (MNXR1870_i), EC 4.2.1.17, 4.2.1.74
   H2O + trans-tetradec-2-enoyl-CoA <-> (S)-3-hydroxytetradecanoyl-CoA  (intracellular)
   Genes: Shewana3_0024 or Shewana3_1461

18. Aldehyde:NAD+ oxidoreductase (MNXR5569_i), EC 1.2.1.3, 1.2.1.5
   H2O + aldehyde + NAD(+) <-> 2 H(+) + NADH(2-) + fatty acid anion  (intracellular)
   Genes: Shewana3_0250 or MetaCyc_GJ9K_267_MONOMER or MetaCyc_GJ9K_3365_MONOMER

19. aldehyde:acceptor oxidoreductase (MNXR56228_i), EC 1.2.99.3, 1.2.99.6, 1.2.99.7
   H2O + aldehyde + an oxidized electron acceptor <-> H(+) + AH2 + fatty acid anion  (intracellular)
   Genes: MetaCyc_GJ9K_3213_MONOMER

20. Decanoyl-CoA:(acceptor) 2,3-oxidoreductase (MNXR54963_i), EC 1.3.3.6, 1.3.8.7, 1.3.8.8, 1.3.99.-, 1.3.99.13, 1.3.99.3
   H(+) + FADH2 + trans-dec-2-enoyl-CoA <-> H(+) + decanoyl-CoA + FAD  (intracellular)
   Genes: Shewana3_2323

21. Decanoyl-CoA:acetyl-CoA C-acyltransferase (MNXR346_i), EC 2.3.1.155, 2.3.1.16, 2.3.1.9
   CoA + 3-oxolauroyl-CoA <-> acetyl-CoA(4-) + decanoyl-CoA  (intracellular)
   Genes: Shewana3_0023 or Shewana3_1460

22. butanoyl-CoA:acetyl-CoA C-butanoyltransferase (MNXR343_i), EC 2.3.1.155, 2.3.1.16, 2.3.1.9
   CoA + 3-oxohexanoyl-CoA <-> acetyl-CoA(4-) + butanoyl-CoA  (intracellular)
   Genes: Shewana3_2771 or Shewana3_0023 or Shewana3_1460

23. Hexanoyl-CoA:acetyl-CoA C-acyltransferase (MNXR344_i), EC 2.3.1.155, 2.3.1.16, 2.3.1.9
   CoA + 3-oxooctanoyl-CoA <-> acetyl-CoA(4-) + hexanoyl-CoA  (intracellular)
   Genes: Shewana3_0023 or Shewana3_1460

24. Octanoyl-CoA:acetyl-CoA C-acyltransferase (MNXR345_i), EC 2.3.1.155, 2.3.1.16, 2.3.1.9
   CoA + 3-oxodecanoyl-CoA <-> acetyl-CoA(4-) + octanoyl-CoA(4-)  (intracellular)
   Genes: Shewana3_0023 or Shewana3_1460

25. Lauroyl-CoA:acetyl-CoA C-acyltransferase (MNXR347_i), EC 2.3.1.155, 2.3.1.16, 2.3.1.9
   CoA + 3-oxotetradecanoyl-CoA <-> acetyl-CoA(4-) + lauroyl-CoA(4-)  (intracellular)
   Genes: Shewana3_0023 or Shewana3_1460

26. myristoyl-CoA:acetylCoA C-myristoyltransferase (MNXR348_i), EC 2.3.1.155, 2.3.1.16, 2.3.1.9
   CoA + 3-oxopalmitoyl-CoA(4-) <-> acetyl-CoA(4-) + myristoyl-CoA(4-)  (intracellular)
   Genes: Shewana3_0023 or Shewana3_1460

27. Acetyl-CoA:acetyl-CoA C-acetyltransferase (MNXR341_i), EC 2.3.1.16, 2.3.1.9
   CoA + acetoacetyl-CoA(4-) <-> 2 acetyl-CoA(4-)  (intracellular)
   Genes: Shewana3_2771

28. Tetradecanoyl-CoA:(acceptor) 2,3-oxidoreductase (MNXR54965_i), EC 1.3.3.6, 1.3.8.7, 1.3.8.8, 1.3.8.9, 1.3.99.-, 1.3.99.13, 1.3.99.3
   H(+) + myristoyl-CoA(4-) + FAD <-> H(+) + FADH2 + trans-tetradec-2-enoyl-CoA  (intracellular)
   Genes: Shewana3_2323

29. Lauroyl-CoA:(acceptor) 2,3-oxidoreductase (MNXR54964_i), EC 1.3.3.6, 1.3.8.7, 1.3.8.8, 1.3.99.-, 1.3.99.13, 1.3.99.3
   H(+) + lauroyl-CoA(4-) + FAD <-> H(+) + FADH2 + trans-dodec-2-enoyl-CoA(4-)  (intracellular)
   Genes: Shewana3_2323

30. Octanoyl-CoA:oxygen 2-oxidoreductase (MNXR54962_i), EC 1.3.3.6, 1.3.8.7, 1.3.8.8, 1.3.99.-, 1.3.99.13, 1.3.99.3
   H(+) + octanoyl-CoA(4-) + FAD <-> H(+) + FADH2 + trans-oct-2-enoyl-CoA  (intracellular)
   Genes: Shewana3_2323

31. Hexanoyl-CoA:(acceptor) 2,3-oxidoreductase (MNXR54961_i), EC 1.3.3.6, 1.3.8.1, 1.3.8.7, 1.3.8.8, 1.3.99.-, 1.3.99.13, 1.3.99.2, 1.3.99.3
   H(+) + FADH2 + trans-hex-2-enoyl-CoA <-> H(+) + hexanoyl-CoA + FAD  (intracellular)
   Genes: Shewana3_2323

32. Butanoyl-CoA:oxygen 2-oxidoreductase (MNXR54960_i), EC 1.3.3.6, 1.3.8.1, 1.3.8.7, 1.3.99.-, 1.3.99.2, 1.3.99.3
   H(+) + crotonoyl-CoA(4-) + FADH2 <-> H(+) + butanoyl-CoA + FAD  (intracellular)
   Genes: Shewana3_2323

33. cis,cis-3,6-Dodecadienoyl-CoA delta3-cis-delta2-trans-isomerase (MNXR41664_i), EC 5.3.3.8
   trans,cis-Lauro-2,6-dienoyl-CoA <-> cis,cis-3,6-Dodecadienoyl-CoA  (intracellular)
   Genes: Shewana3_0024 or Shewana3_1461

34. Palmitate:CoA ligase (AMP-forming) (MNXR2003_i), EC 6.2.1.12, 6.2.1.3
   diphosphate(3-) + AMP + palmitoyl-CoA <-> palmitate + CoA + ATP  (intracellular)
   Genes: Shewana3_0080 or Shewana3_2386 or Shewana3_3231